# LIG4
Organism: Homo sapiens
Evidence: text mining, prediction, high-throughput screens or automatic expansion of pathway diagrams; not curated as such by hand
Identifier: P49917
Protein name: DNA ligase 4

Text-mined or predicted regulation:
E2F1 (Transcription factor E2F1) induces transcription of LIG4 [GEREDB; PMID 7534293]
E2F4 (Transcription factor E2F4) regulates transcription of LIG4 [HTRIdb, PAZAR, DoRothEA confidence D; PMID 17531812]
Transcription factors without a cited paper, each regulates transcription of LIG4: CEBPA, CTCF, FOS, FOXA1, GATA3, HNF4A, TFAP2C [PAZAR, DoRothEA confidence D]; ELK1, NRF1 [HOCOMOCO, ReMap, DoRothEA confidence C]; ETS1 [HOCOMOCO, PAZAR, DoRothEA confidence C]; TP53 [RegNetwork, TRED, DoRothEA confidence D]; ZBTB11, ZFX [ReMap, DoRothEA confidence D]
Phosphorylation at Ser199 by PRKDC [KEA; PMID 17570479]